# Cell cycle organisation > mitosis and meiosis > meiotic recombination > meiotic crossover > class II interference-insensitive crossover pathway > MUS81-dependent pathway > MUS81-EME1 Holliday junction cleavage heterodimer > component EME1

Organism: Punica granatum
Source: MapMan bin assignment (PLAZA 5.0)

Genes assigned to this bin (1):
- PGR119G1966

Identifier: 13.3.5.5.2.1.1.2
Parent bin: Cell cycle organisation > mitosis and meiosis > meiotic recombination > meiotic crossover > class II interference-insensitive crossover pathway > MUS81-dependent pathway > MUS81-EME1 Holliday junction cleavage heterodimer
